Endometrial cancer - Ochotona princeps (American pika)
KEGG pathway opi05213
Organism: Ochotona princeps (American pika) (Eukaryotes > Animals > Mammals > Lagomorpha)
The steps and any description are KEGG's general ones. This genome's genes are matched to them by orthology.
Class: Human Diseases > Cancer: specific types

## Interactions and regulation (reference wiring, genes placed by orthology)
- Key: -> activation, -| inhibition, => induced expression, =| repressed expression, --- binding, -+- dissociation, ..> indirect effect, -/- lost interaction, ... state change.
- PTEN -/- Phosphatidylinositol-3,4,5-trisphosphate
- GRB2 -> SOS2/SOS1
- SOS2/SOS1 -> HRAS/KRAS/NRAS
- HRAS/KRAS/NRAS -> BRAF/RAF1/ARAF
- BRAF/RAF1/ARAF -> MAP2K1/MAP2K2/105942099 [MAP2K2] (phosphorylation)
- MAP2K1/MAP2K2/105942099 [MAP2K2] -> MAPK3/101525427 [ERK] (phosphorylation)
- MAPK3/101525427 [ERK] -> ELK1 (phosphorylation)
- PIK3CA group (PIK3CA, PIK3CB, PIK3CD, PIK3R1, PIK3R3, PIK3R2) is linked to PDPK1 and ILK via Phosphatidylinositol-3,4,5-trisphosphate
- ILK -> AKT1/AKT3/AKT2 (phosphorylation)
- AKT1/AKT3/AKT2 -| CASP9; BAD; FOXO3 (phosphorylation)
- PDPK1 -> AKT1/AKT3/AKT2 (phosphorylation)
- KRAS -> BRAF/RAF1/ARAF
- the complex of AXIN1/AXIN2 + GSK3B + APC2/APC -/- CTNNB1
- CTNNB1 -> TCF7 group (TCF7, TCF7L1, TCF7L2, LEF1)
- TCF7 group => MYC; CCND1
- TP53 -/- CDKN1A; GADD45B/GADD45A/GADD45G; BAX; BAK1; DDB2; POLK

## Genes
- PIK3CA (101519449): phosphatidylinositol 4,5-bisphosphate 3-kinase catalytic subunit alpha isoform [K00922; EC 2.7.1.153]
- PIK3CB (101533024): phosphatidylinositol 4,5-bisphosphate 3-kinase catalytic subunit beta isoform [K00922; EC 2.7.1.153]
- PIK3CD (101533851): phosphatidylinositol 4,5-bisphosphate 3-kinase catalytic subunit delta isoform isoform X3 [K00922; EC 2.7.1.153]
- PTEN (101529935): phosphatidylinositol 3,4,5-trisphosphate 3-phosphatase and dual-specificity protein phosphatase PTEN [K01110; EC 3.1.3.16, 3.1.3.48, 3.1.3.67]
- APC2 (101516222): adenomatous polyposis coli protein 2 [K02085]
- APC (101526321): adenomatous polyposis coli protein [K02085]
- CTNNB1 (101528934): catenin beta-1 isoform X1 [K02105]
- AXIN1 (101533051): axin-1 isoform X1 [K02157]
- BAD (101534340): bcl2-associated agonist of cell death [K02158]
- BAX (101517703): apoptosis regulator BAX [K02159]
- TCF7 (101526730): transcription factor 7 isoform X2 [K02620]
- PIK3R1 (101517982): phosphatidylinositol 3-kinase regulatory subunit alpha isoform X1 [K02649]
- PIK3R3 (101528030): phosphatidylinositol 3-kinase regulatory subunit gamma isoform X1 [K02649]
- PIK3R2 (101532354): phosphatidylinositol 3-kinase regulatory subunit beta [K02649]
- HRAS (101531636): GTPase HRas [K02833]
- GSK3B (101533693): glycogen synthase kinase-3 beta isoform X1 [K03083; EC 2.7.11.26]
- SOS2 (101525349): son of sevenless homolog 2 isoform X1 [K03099]
- SOS1 (101534610): son of sevenless homolog 1 isoform X1 [K03099]
- POLK (101528874): DNA polymerase kappa [K03511; EC 2.7.7.7]
- EGF (101536206): pro-epidermal growth factor [K04357]
- GRB2 (101531037): growth factor receptor-bound protein 2 isoform X1 [K04364]
- BRAF (101526188): serine/threonine-protein kinase B-raf isoform X2 [K04365; EC 2.7.11.1]
- RAF1 (101534290): RAF proto-oncogene serine/threonine-protein kinase isoform X2 [K04366; EC 2.7.11.1]
- MAP2K1 (101533612): dual specificity mitogen-activated protein kinase kinase 1 [K04368; EC 2.7.12.2]
- MAP2K2 (101529486): dual specificity mitogen-activated protein kinase kinase 2 [K04369; EC 2.7.12.2]
- 105942099: LOW QUALITY PROTEIN: dual specificity mitogen-activated protein kinase kinase 2-like [K04369; EC 2.7.12.2]
- 101525427: mitogen-activated protein kinase 1 [K04371; EC 2.7.11.24]
- MAPK3 (101530701): mitogen-activated protein kinase 3 isoform X1 [K04371; EC 2.7.11.24]
- ELK1 (101530378): ETS domain-containing protein Elk-1 [K04375]
- MYC (101522285): myc proto-oncogene protein [K04377]
- AXIN2 (101522655): axin-2 isoform X1 [K04385]
- CASP9 (101526499): caspase-9 [K04399; EC 3.4.22.62]
- GADD45B (101516300): growth arrest and DNA damage-inducible protein GADD45 beta [K04402]
- GADD45A (101519285): growth arrest and DNA damage-inducible protein GADD45 alpha isoform X1 [K04402]
- GADD45G (101521693): growth arrest and DNA damage-inducible protein GADD45 gamma [K04402]
- TP53 (101528346): cellular tumor antigen p53 [K04451]
- AKT1 (101519021): RAC-alpha serine/threonine-protein kinase [K04456; EC 2.7.11.1]
- AKT3 (101525801): RAC-gamma serine/threonine-protein kinase isoform X1 [K04456; EC 2.7.11.1]
- AKT2 (101533296): RAC-beta serine/threonine-protein kinase [K04456; EC 2.7.11.1]
- TCF7L1 (101522406): transcription factor 7-like 1 [K04490]
- TCF7L2 (101521047): transcription factor 7-like 2 isoform X4 [K04491]
- LEF1 (101525298): lymphoid enhancer-binding factor 1 isoform X3 [K04492]
- CCND1 (101531631): G1/S-specific cyclin-D1 isoform X2 [K04503]
- ERBB2 (101527578): receptor tyrosine-protein kinase erbB-2 isoform X4 [K05083; EC 2.7.10.1]
- CDH1 (101529529): cadherin-1 [K05689]
- CTNNA1 (101517822): catenin alpha-1 isoform X1 [K05691]
- CTNNA2 (101521248): catenin alpha-2 isoform X1 [K05691]
- CTNNA3 (101533729): catenin alpha-3 [K05691]
- ILK (101516762): integrin-linked protein kinase isoform X1 [K06272; EC 2.7.11.1]
- PDPK1 (101528473): 3-phosphoinositide-dependent protein kinase 1 [K06276; EC 2.7.11.1]
- CDKN1A (101522490): cyclin-dependent kinase inhibitor 1 [K06625]
- KRAS (101534080): GTPase KRas isoform X1 [K07827]
- NRAS (101524465): GTPase NRas [K07828]
- MLH1 (101517248): DNA mismatch repair protein Mlh1 [K08734]
- ARAF (101529871): serine/threonine-protein kinase A-Raf [K08845; EC 2.7.11.1]
- FOXO3 (101521783): forkhead box protein O3 [K09408]
- DDB2 (101527969): DNA damage-binding protein 2 [K10140]
- BAK1 (101516199): bcl-2 homologous antagonist/killer [K14021]
